Organism: Rhynochetos jubatus. Proteins placed by automatic annotation (unreviewed entries).

Sub-pathway: dimethylallyl diphosphate from isopentenyl diphosphate
Step 1 of 1: isopentenyl-diphosphate Delta-isomerase (EC 5.3.3.2). Genes: Idi1 (RHYJUB_R11134, A0A7K6SE77)
  isopentenyl diphosphate = dimethylallyl diphosphate [RHEA:23284]

Pathway: dimethylallyl diphosphate biosynthesis (isoprenoid biosynthesis) in Rhynochetos jubatus.
